Pathway: beta-Lactam resistance - Bacteroidetes bacterium
KEGG pathway bbau01501
Organism: Bacteroidetes bacterium (Prokaryotes > Bacteria > Bacteroidota > unclassified Bacteroidetes)
Genes are placed on KEGG's reference pathway by orthology. The organism may not use every step.
Class: Human Diseases > Drug resistance: antimicrobial

[Interactions and regulation (reference wiring, genes placed by orthology)]
beta-Lactam antibiotics inhibits AEM51_09860 [mrcA], AEM51_12360 [mrdA], AEM51_12110 [ftsI] and the complex of AEM51_07485 [acrB] + AEM51_09850 [acrA]/AEM51_07490 [acrA] + AEM51_12945 [tolC] group (AEM51_12945 [tolC], AEM51_11490 [tolC], AEM51_07480 [tolC], AEM51_09840 [oprM]).

[Genes]
AEM51_12680: hypothetical protein [K01207; EC 3.2.1.52]
AEM51_09850: secretion protein HylD [K03585]
AEM51_07490: hypothetical protein [K03585]
AEM51_07485: acriflavin resistance protein [K18138]
AEM51_09840: hypothetical protein [K18139]
AEM51_12945: hypothetical protein [K12340]
AEM51_11490: hypothetical protein [K12340]
AEM51_07480: hypothetical protein [K12340]
AEM51_09860: hypothetical protein [K05366; EC 2.4.99.28, 3.4.16.4]
AEM51_12360: hypothetical protein [K05515; EC 3.4.16.4]
AEM51_12110: hypothetical protein [K03587; EC 3.4.16.4]
